Carotenoid biosynthesis in Anabaena variabilis (strain ATCC 29413 / PCC 7937)
Subsystem of Path2Models BMID000000140898, a genome-scale metabolic model of Anabaena variabilis (strain ATCC 29413 / PCC 7937). It holds 34 reactions and 14 genes.
The model assigns no subsystems; reactions are grouped by the KEGG pathway of their KEGG reaction, so a group may be only a fragment of its pathway. Arrows are two-way because the pipeline did not curate directions.

1. R07858 (MNXR17618_i)
   Isorenieratene <=> beta-Isorenieratene  (intracellular)
   Genes: Ava_0036
   KEGG R07858

2. R07857 (MNXR17617_i)
   all-trans-beta-carotene <=> beta-Isorenieratene  (intracellular)
   Genes: Ava_0036
   KEGG R07857

3. R07554 (MNXR60437_i), EC 1.14.13.-
   (2'S)-Deoxymyxol 2'-(2,4-di-O-methyl-alpha-L-fucoside) <=> myxol-2'-dimethyl-fucoside  (intracellular)
   Genes: Ava_1693
   KEGG R07554

4. R07556 (MNXR17394_i), EC 1.14.13.-
   (2'S)-Deoxymyxol 2'-alpha-L-fucoside <=> myxol-2' fucoside  (intracellular)
   Genes: Ava_1693
   KEGG R07556

5. R07557 (MNXR17395_i)
   (3S,2'S)-4-Ketomyxol 2'-alpha-L-fucoside <=> myxol-2' fucoside  (intracellular)
   Genes: Ava_2048 or Ava_3888
   KEGG R07557

6. R07571 (MNXR17407_i)
   zeaxanthin <=> adonixanthin  (intracellular)
   Genes: Ava_2048 or Ava_3888
   KEGG R07571

7. R07573 (MNXR17409_i)
   astaxanthin <=> adonixanthin  (intracellular)
   Genes: Ava_2048 or Ava_3888
   KEGG R07573

8. R07567 (MNXR17403_i)
   adonirubin <=> 3-hydroxyechinenone  (intracellular)
   Genes: Ava_2048 or Ava_3888
   KEGG R07567

9. R07565 (MNXR17401_i)
   beta-cryptoxanthin <=> 3-hydroxyechinenone  (intracellular)
   Genes: Ava_2048 or Ava_3888
   KEGG R07565

10. R07566 (MNXR60440_i)
   adonirubin <=> 3'-hydroxyechinenone  (intracellular)
   Genes: Ava_2048 or Ava_3888
   KEGG R07566

11. R07564 (MNXR60439_i)
   beta-cryptoxanthin <=> 3'-hydroxyechinenone  (intracellular)
   Genes: Ava_2048 or Ava_3888
   KEGG R07564

12. echinenone,NADH:oxygen 3'-oxidoreductase (MNXR60438_i), EC 1.14.13.129
   H2O + 3'-hydroxyechinenone + NAD(+) <=> H(+) + NADH(2-) + echinenone + dioxygen  (intracellular)
   Genes: Ava_1693
   KEGG R07561

13. R07563 (MNXR17399_i)
   canthaxanthin <=> echinenone  (intracellular)
   Genes: Ava_2048 or Ava_3888 or Ava_1581
   KEGG R07563

14. R05345 (MNXR16031_i)
   all-trans-beta-carotene <=> echinenone  (intracellular)
   Genes: Ava_2048 or Ava_3888 or Ava_1581
   KEGG R05345

15. beta-carotene,NADH:oxygen 3-oxidoreductase (MNXR9391_i), EC 1.14.13.129
   beta-cryptoxanthin + H2O + NAD(+) <=> H(+) + NADH(2-) + dioxygen + all-trans-beta-carotene  (intracellular)
   Genes: Ava_1693
   KEGG R07558

16. carotenoid beta-end group lyase (decyclizing) (MNXR15454_i), EC 5.5.1.19
   all-trans-beta-carotene <=> gamma-carotene  (intracellular)
   Genes: Ava_3214 or Ava_4521
   KEGG R03824

17. R07541 (MNXR17379_i)
   gamma-carotene <=> Chlorobactene  (intracellular)
   Genes: Ava_0036
   KEGG R07541

18. carotenoid beta-end group lyase (decyclizing) (MNXR16029_i), EC 5.5.1.19
   lycopene <=> gamma-carotene  (intracellular)
   Genes: Ava_3214 or Ava_4521
   KEGG R05341

19. beta-cryptoxanthin,NADH:oxygen 3'-oxidoreductase (MNXR9392_i), EC 1.14.13.129
   H2O + zeaxanthin + NAD(+) <=> H(+) + NADH(2-) + beta-cryptoxanthin + dioxygen  (intracellular)
   Genes: Ava_1693
   KEGG R07559

20. alpha-carotene,NADH:oxygen 3-oxidoreductase (MNXR60434_i), EC 1.14.13.129
   H2O + NAD(+) + zeinoxanthin <=> H(+) + NADH(2-) + alpha-carotene + dioxygen  (intracellular)
   Genes: Ava_1693
   KEGG R07530

21. Neurosporene, hydrogen-donor:oxygen oxidoreductase (MNXR59719_i), EC 1.3.5.6, 1.3.99.26, 1.3.99.30, 1.3.99.31
   2 H2O + lycopene + an oxidized electron acceptor <=> AH2 + dioxygen + neurosporene  (intracellular)
   Genes: Ava_0200
   KEGG R04800

22. zeta-Carotene, hydrogen-donor:oxygen oxidoreductase (MNXR59717_i), EC 1.3.5.6, 1.3.99.26, 1.3.99.28, 1.3.99.30, 1.3.99.31
   2 H2O + an oxidized electron acceptor + neurosporene <=> all-trans-zeta-carotene + AH2 + dioxygen  (intracellular)
   Genes: Ava_0200
   KEGG R04798

23. 15-cis-phytoene:acceptor oxidoreductase (MNXR59715_i), EC 1.3.5.5, 1.3.99.-, 1.3.99.28, 1.3.99.29, 1.3.99.30, 1.3.99.31
   all-trans-zeta-carotene + AH2 <=> all-trans-phytofluene + an oxidized electron acceptor  (intracellular)
   Genes: Ava_4795
   KEGG R04787

24. 15-cis-phytoene:plastoquinone oxidoreductase (MNXR59714_i), EC 1.3.5.5
   all-trans-phytofluene + AH2 <=> all-trans-phytoene + an oxidized electron acceptor  (intracellular)
   Genes: Ava_4795
   KEGG R04786

25. prephytoene diphosphate:geranylgeranyl-diphosphate geranylgeranyltransferase (MNXR8603_i), EC 2.5.1.32, 2.5.1.99
   diphosphate(3-) + all-trans-phytoene <=> (1R,2R,3R)-prephytoene diphosphate  (intracellular)
   Genes: Ava_4794
   KEGG R07270

26. prephytoene diphosphate:geranylgeranyl-diphosphate geranylgeranyltransferase (MNXR15602_i), EC 2.5.1.32
   diphosphate(3-) + 15-cis-phytoene <=> (1R,2R,3R)-prephytoene diphosphate  (intracellular)
   Genes: Ava_4794 or MetaCyc_GCY3_4856_MONOMER
   KEGG R04218

27. Geranylgeranyl-diphosphate:geranylgeranyl-diphosphate geranylgeranyltransferase (MNXR57020_i), EC 2.5.1.32, 2.5.1.99
   2 Geranylgeranyl diphosphate <=> diphosphate(3-) + (1R,2R,3R)-prephytoene diphosphate  (intracellular)
   Genes: Ava_4794 or MetaCyc_GCY3_4856_MONOMER
   KEGG R02065

28. farnesyl-diphosphate:farnesyl-diphosphate farnesyltransferase (MNXR59177_i), EC 2.5.1.-, 2.5.1.103, 2.5.1.21, 2.5.1.96
   2 Farnesyl diphosphate <=> diphosphate(3-) + presqualene diphosphate  (intracellular)
   Genes: Ava_4808 or MetaCyc_GCY3_4870_MONOMER
   KEGG R00702

29. 15-cis-phytoene:acceptor oxidoreductase (MNXR61213_i), EC 1.3.99.-, 1.3.99.28, 1.3.99.29, 1.3.99.30, 1.3.99.31
   15-cis-phytoene + an oxidized electron acceptor <=> all-trans-phytofluene + AH2  (intracellular)
   KEGG R09692

30. 9,9'-dicis-zeta-carotene:quinone oxidoreductase (MNXR61205_i), EC 1.3.5.6
   a quinone + 9,9'-di-cis-zeta-carotene <=> a quinol + 7,9,9'-tri-cis-neurosporene  (intracellular)
   Genes: Ava_0200
   KEGG R09656

31. 7,9,9'-tricis-neurosporene:quinone oxidoreductase (MNXR61206_i), EC 1.3.5.6
   a quinone + 7,9,9'-tri-cis-neurosporene <=> 7,7',9,9'-tetra-cis-lycopene + a quinol  (intracellular)
   Genes: Ava_0200
   KEGG R09658

32. 7,9,7',9'-tetracis-lycopene cis-trans-isomerase (MNXR17353_i), EC 5.2.1.13
   lycopene <=> 7,7',9,9'-tetra-cis-lycopene  (intracellular)
   Genes: Ava_3112
   KEGG R07512

33. 15-cis-phytoene:plastoquinone oxidoreductase (MNXR36652_i), EC 1.3.5.5
   15-cis-phytoene + Plastoquinone <=> 15,9'-di-cis-phytofluene + Plastoquinol  (intracellular)
   Genes: Ava_4795
   KEGG R09653

34. 15,9'-dicis-phytofluene:plastoquinone oxidoreductase (MNXR36653_i), EC 1.3.5.5
   9,9',15-tri-cis-zeta-carotene + Plastoquinol <=> 15,9'-di-cis-phytofluene + Plastoquinone  (intracellular)
   Genes: Ava_4795
   KEGG R09654

Genes: Ava_0036, Ava_1693, Ava_2048, Ava_3888, Ava_1581, Ava_0200, Ava_4795, Ava_3214, Ava_4521, Ava_4794, MetaCyc_GCY3_4856_MONOMER, Ava_3112, Ava_4808, MetaCyc_GCY3_4870_MONOMER